Organism: Diaporthe helianthi. Proteins placed by automatic annotation (unreviewed entries).

Sub-pathway: L-arginine from L-ornithine and carbamoyl phosphate
Step 3 of 3: argininosuccinate lyase (EC 4.3.2.1). Genes: DHEL01_v205803 (A0A2P5HZX7)
  2-(N(omega)-L-arginino)succinate = fumarate + L-arginine [RHEA:24020]

Sub-pathway: N(2)-acetyl-L-ornithine from L-glutamate
Step 1 of 4: amino-acid N-acetyltransferase (EC 2.3.1.1). Genes: DHEL01_v200465 (A0A2P5IF58)
  L-glutamate + acetyl-CoA = N-acetyl-L-glutamate + CoA + H(+) [RHEA:24292]
Step 1 of 4: amino-acid N-acetyltransferase (EC 2.3.1.1); glutamate N-acetyltransferase (EC 2.3.1.35). Genes: DHEL01_v201989 (A0A2P5IAU8)
  L-glutamate + acetyl-CoA = N-acetyl-L-glutamate + CoA + H(+) [RHEA:24292]
  N(2)-acetyl-L-ornithine + L-glutamate = N-acetyl-L-glutamate + L-ornithine [RHEA:15349]
Step 2 of 4: acetylglutamate kinase (EC 2.7.2.8). Genes: DHEL01_v210134 (A0A2P5HMK2)
  N-acetyl-L-glutamate + ATP = N-acetyl-L-glutamyl 5-phosphate + ADP [RHEA:14629]

Not placed at a step:
Other members. Genes: DHEL01_v208109 (A0A2P5HTB1), DHEL01_v200860 (A0A2P5IDY2)

Pathway: L-arginine biosynthesis (amino-acid biosynthesis) in Diaporthe helianthi.
